L-lysine degradation via saccharopine pathway in Winogradskyella ouciana

Class: Amino-acid degradation. Proteins placed by automatic annotation (unreviewed entries).

Sub-pathway: glutaryl-CoA from L-lysine
Step 6 of 6: dihydrolipoyllysine-residue succinyltransferase (EC 2.3.1.61). Genes: odhB (F1003_08135, A0A7K1GCX9)
  N(6)-[(R)-dihydrolipoyl]-L-lysyl-[protein] + succinyl-CoA = N(6)-[(R)-S(8)-succinyldihydrolipoyl]-L-lysyl-[protein] + CoA [RHEA:15213]
